Organism: Trichophyton soudanense CBS 452.61. Proteins placed by automatic annotation (unreviewed entries).

Member: glycogen(starch) synthase (EC 2.4.1.11). Genes: H105_01333 (A0A022Y3F4), H105_01334 (A0A022Y4I1)
  [(1->4)-alpha-D-glucosyl](n) + UDP-alpha-D-glucose = [(1->4)-alpha-D-glucosyl](n+1) + UDP + H(+) [RHEA:18549]
Other members. Genes: H105_04389 (A0A022XSN9)

Pathway: glycogen biosynthesis (glycan biosynthesis) in Trichophyton soudanense CBS 452.61.
